GDP-L-fucose biosynthesis via de novo pathway in Ictidomys tridecemlineatus

Class: Nucleotide-sugar biosynthesis. Proteins placed by automatic annotation (unreviewed entries).

Sub-pathway: GDP-L-fucose from GDP-alpha-D-mannose
Step 1 of 2: GDP-mannose 4,6-dehydratase (EC 4.2.1.47). Genes: Gmds (I3N990)
  GDP-alpha-D-mannose = GDP-4-dehydro-alpha-D-rhamnose + H2O [RHEA:23820]
Step 2 of 2: GDP-L-fucose synthase (EC 1.1.1.271). Genes: Gfus (I3M2S2)
  GDP-beta-L-fucose + NADP(+) = GDP-4-dehydro-alpha-D-rhamnose + NADPH + H(+) [RHEA:18885]
